2094119.3 (emmamglass/ProbioticsAndWomensHealth): Exchange and demand reactions
Organism: Mycobacterium basiliense
49 reactions.

Boundary reactions, extracellular, both ways: Oxaloacetate; D-Fructose; Folate; Fe2+; L-Proline; Phosphate; L-Methionine; Citrulline; PAN; L-Phenylalanine; Mg; L-Alanine; Co2+; BIOT; K+; L-Leucine; L-Tryptophan; Cl-; Choline; Pyridoxol; Adenosine; Thiamin; L-Glutamate; Citrate; Mn2+; L-Valine; Tetrathionate; L-Histidine; Ca2+; Na+; Riboflavin; H2O; D-mannose-6-phosphate; H+; Sulfite; methymenaquinol 7; L-Arginine; L-Asparagine; L-Aspartate; L-Cysteine; L-Glutamine; Glycine; L-Isoleucine; L-Lysine; L-Serine; L-Threonine; L-Tyrosine; D-Glucose.

Boundary reactions, cytosol, leaves the system: Biomass.